Glycerolipid metabolism in Aquila chrysaetos chrysaetos

Class: Lipid metabolism. Proteins placed by automatic annotation (unreviewed entries).

Member: diacylglycerol kinase (ATP) (EC 2.7.1.107). Genes: ENSACCG00020008150.1 (A0A663EIB3), DGKI (A0A663EJI0), ENSACCG00020012967.1 (A0A663F357)
  a 1,2-diacyl-sn-glycerol + ATP = a 1,2-diacyl-sn-glycero-3-phosphate + ADP + H(+) [RHEA:10272]
  1,2-di-(9Z-octadecenoyl)-sn-glycerol + ATP = 1,2-di-(9Z-octadecenoyl)-sn-glycero-3-phosphate + ADP + H(+) [RHEA:40327]
Member: diacylglycerol kinase (ATP) (EC 2.7.1.107). Genes: DGKB (A0A663EQP5)
  a 1,2-diacyl-sn-glycerol + ATP = a 1,2-diacyl-sn-glycero-3-phosphate + ADP + H(+) [RHEA:10272]
  1,2-di-(9Z-octadecenoyl)-sn-glycerol + ATP = 1,2-di-(9Z-octadecenoyl)-sn-glycero-3-phosphate + ADP + H(+) [RHEA:40327]
  1-octadecanoyl-2-(5Z,8Z,11Z,14Z-eicosatetraenoyl)-sn-glycerol + ATP = 1-octadecanoyl-2-(5Z,8Z,11Z,14Z-eicosatetraenoyl)-sn-glycero-3-phosphate + ADP + H(+) [RHEA:40323]
  1,2-didecanoyl-sn-glycerol + ATP = 1,2-didecanoyl-sn-glycero-3-phosphate + ADP + H(+) [RHEA:43428]
Member: diacylglycerol kinase (ATP) (EC 2.7.1.107); alkylglycerol kinase (EC 2.7.1.93). Genes: DGKZ (A0A663EG02)
  a 1,2-diacyl-sn-glycerol + ATP = a 1,2-diacyl-sn-glycero-3-phosphate + ADP + H(+) [RHEA:10272]
  1,2-di-(9Z-octadecenoyl)-sn-glycerol + ATP = 1,2-di-(9Z-octadecenoyl)-sn-glycero-3-phosphate + ADP + H(+) [RHEA:40327]
  1-octadecanoyl-2-(5Z,8Z,11Z,14Z-eicosatetraenoyl)-sn-glycerol + ATP = 1-octadecanoyl-2-(5Z,8Z,11Z,14Z-eicosatetraenoyl)-sn-glycero-3-phosphate + ADP + H(+) [RHEA:40323]
  1,2-didecanoyl-sn-glycerol + ATP = 1,2-didecanoyl-sn-glycero-3-phosphate + ADP + H(+) [RHEA:43428]
  a 1-O-alkyl-sn-glycerol + ATP = a 1-O-alkyl-sn-glycero-3-phosphate + ADP + H(+) [RHEA:16937]
  1-O-hexadecyl-sn-glycerol + ATP = 1-O-hexadecyl-sn-glycero-3-phosphate + ADP + H(+) [RHEA:41672]
  1-O-hexadecyl-2-acetyl-sn-glycerol + ATP = 1-O-hexadecyl-2-acetyl-sn-glycero-3-phosphate + ADP + H(+) [RHEA:41676]
  1-O-alkyl-2-acyl-sn-glycerol + ATP = 1-O-alkyl-2-acyl-sn-glycero-3-phosphate + ADP + H(+) [RHEA:44072]
  1-O-hexadecyl-2-(5Z,8Z,11Z,14Z-eicosatetraenoyl)-sn-glycerol + ATP = 1-O-hexadecyl-2-(5Z,8Z,11Z,14Z-eicosatetraenoyl)-sn-glycero-3-phosphate + ADP + H(+) [RHEA:40403]
  1-hexadecanoyl-2-(9Z-octadecenoyl)-sn-glycerol + ATP = 1-hexadecanoyl-2-(9Z-octadecenoyl)-sn-glycero-3-phosphate + ADP + H(+) [RHEA:43416]
  1-O-hexadecyl-2-(9Z-octadecenoyl)-sn-glycerol + ATP = 1-O-hexadecyl-2-(9Z-octadecenoyl)-sn-glycero-3-phosphate + ADP + H(+) [RHEA:40407]
  1-hexadecanoyl-2-(5Z,8Z,11Z,14Z-eicosatetraenoyl)-sn-glycerol + ATP = 1-hexadecanoyl-2-(5Z,8Z,11Z,14Z-eicosatetraenoyl)-sn-glycero-3-phosphate + ADP + H(+) [RHEA:40335]
  1,2-di-(5Z,8Z,11Z,14Z)-eicosatetraenoyl-sn-glycerol + ATP = 1,2-di-(5Z,8Z,11Z,14Z)-eicosatetraenoyl-sn-glycero-3-phosphate + ADP + H(+) [RHEA:40351]
  1-eicosanoyl-2-(5Z,8Z,11Z,14Z)-eicosatetraenoyl-sn-glycerol + ATP = 1-eicosanoyl-2-(5Z,8Z,11Z,14Z)-eicosatetraenoyl-sn-glycero-3-phosphate + ADP + H(+) [RHEA:40331]
  1-octadecanoyl-2-(9Z-octadecenoyl)-sn-glycerol + ATP = 1-octadecanoyl-2-(9Z-octadecenoyl)-sn-glycero-3-phosphate + ADP + H(+) [RHEA:43424]
  1,2-ditetradecanoyl-sn-glycerol + ATP = 1,2-ditetradecanoyl-sn-glycero-3-phosphate + ADP + H(+) [RHEA:43444]
  1-(9Z-octadecenoyl)-2-hexadecanoyl-sn-glycerol + ATP = 1-(9Z)-octadecenoyl-2-hexadecanoyl-sn-glycero-3-phosphate + ADP + H(+) [RHEA:43420]
  1-octadecanoyl-2-(4Z,7Z,10Z,13Z,16Z,19Z-docosahexaenoyl)-sn-glycerol + ATP = 1-octadecanoyl-2-(4Z,7Z,10Z,13Z,16Z,19Z-docosahexaenoyl)-sn-glycero-3-phosphate + ADP + H(+) [RHEA:40359]
Member: diacylglycerol kinase (ATP) (EC 2.7.1.107); alkylglycerol kinase (EC 2.7.1.93). Genes: DGKZ (A0A663EG58)
  a 1,2-diacyl-sn-glycerol + ATP = a 1,2-diacyl-sn-glycero-3-phosphate + ADP + H(+) [RHEA:10272]
  1,2-di-(9Z-octadecenoyl)-sn-glycerol + ATP = 1,2-di-(9Z-octadecenoyl)-sn-glycero-3-phosphate + ADP + H(+) [RHEA:40327]
  1-octadecanoyl-2-(5Z,8Z,11Z,14Z-eicosatetraenoyl)-sn-glycerol + ATP = 1-octadecanoyl-2-(5Z,8Z,11Z,14Z-eicosatetraenoyl)-sn-glycero-3-phosphate + ADP + H(+) [RHEA:40323]
  1,2-didecanoyl-sn-glycerol + ATP = 1,2-didecanoyl-sn-glycero-3-phosphate + ADP + H(+) [RHEA:43428]
  1-O-hexadecyl-sn-glycerol + ATP = 1-O-hexadecyl-sn-glycero-3-phosphate + ADP + H(+) [RHEA:41672]
  1-O-hexadecyl-2-acetyl-sn-glycerol + ATP = 1-O-hexadecyl-2-acetyl-sn-glycero-3-phosphate + ADP + H(+) [RHEA:41676]
  1-O-alkyl-2-acyl-sn-glycerol + ATP = 1-O-alkyl-2-acyl-sn-glycero-3-phosphate + ADP + H(+) [RHEA:44072]
  a 1-O-alkyl-sn-glycerol + ATP = a 1-O-alkyl-sn-glycero-3-phosphate + ADP + H(+) [RHEA:16937]
  1-O-hexadecyl-2-(9Z-octadecenoyl)-sn-glycerol + ATP = 1-O-hexadecyl-2-(9Z-octadecenoyl)-sn-glycero-3-phosphate + ADP + H(+) [RHEA:40407]
  1-O-hexadecyl-2-(5Z,8Z,11Z,14Z-eicosatetraenoyl)-sn-glycerol + ATP = 1-O-hexadecyl-2-(5Z,8Z,11Z,14Z-eicosatetraenoyl)-sn-glycero-3-phosphate + ADP + H(+) [RHEA:40403]
  1-hexadecanoyl-2-(9Z-octadecenoyl)-sn-glycerol + ATP = 1-hexadecanoyl-2-(9Z-octadecenoyl)-sn-glycero-3-phosphate + ADP + H(+) [RHEA:43416]
  1-eicosanoyl-2-(5Z,8Z,11Z,14Z)-eicosatetraenoyl-sn-glycerol + ATP = 1-eicosanoyl-2-(5Z,8Z,11Z,14Z)-eicosatetraenoyl-sn-glycero-3-phosphate + ADP + H(+) [RHEA:40331]
  1-hexadecanoyl-2-(5Z,8Z,11Z,14Z-eicosatetraenoyl)-sn-glycerol + ATP = 1-hexadecanoyl-2-(5Z,8Z,11Z,14Z-eicosatetraenoyl)-sn-glycero-3-phosphate + ADP + H(+) [RHEA:40335]
  1,2-di-(5Z,8Z,11Z,14Z)-eicosatetraenoyl-sn-glycerol + ATP = 1,2-di-(5Z,8Z,11Z,14Z)-eicosatetraenoyl-sn-glycero-3-phosphate + ADP + H(+) [RHEA:40351]
  1-(9Z-octadecenoyl)-2-hexadecanoyl-sn-glycerol + ATP = 1-(9Z)-octadecenoyl-2-hexadecanoyl-sn-glycero-3-phosphate + ADP + H(+) [RHEA:43420]
  1,2-ditetradecanoyl-sn-glycerol + ATP = 1,2-ditetradecanoyl-sn-glycero-3-phosphate + ADP + H(+) [RHEA:43444]
  1-octadecanoyl-2-(4Z,7Z,10Z,13Z,16Z,19Z-docosahexaenoyl)-sn-glycerol + ATP = 1-octadecanoyl-2-(4Z,7Z,10Z,13Z,16Z,19Z-docosahexaenoyl)-sn-glycero-3-phosphate + ADP + H(+) [RHEA:40359]
  1-octadecanoyl-2-(9Z-octadecenoyl)-sn-glycerol + ATP = 1-octadecanoyl-2-(9Z-octadecenoyl)-sn-glycero-3-phosphate + ADP + H(+) [RHEA:43424]
Member: diacylglycerol kinase (ATP) (EC 2.7.1.107); alkylglycerol kinase (EC 2.7.1.93). Genes: DGKA (A0A663F1G8)
  a 1,2-diacyl-sn-glycerol + ATP = a 1,2-diacyl-sn-glycero-3-phosphate + ADP + H(+) [RHEA:10272]
  1,2-di-(9Z-octadecenoyl)-sn-glycerol + ATP = 1,2-di-(9Z-octadecenoyl)-sn-glycero-3-phosphate + ADP + H(+) [RHEA:40327]
  1-octadecanoyl-2-(5Z,8Z,11Z,14Z-eicosatetraenoyl)-sn-glycerol + ATP = 1-octadecanoyl-2-(5Z,8Z,11Z,14Z-eicosatetraenoyl)-sn-glycero-3-phosphate + ADP + H(+) [RHEA:40323]
  1,2-didecanoyl-sn-glycerol + ATP = 1,2-didecanoyl-sn-glycero-3-phosphate + ADP + H(+) [RHEA:43428]
  1-O-hexadecyl-sn-glycerol + ATP = 1-O-hexadecyl-sn-glycero-3-phosphate + ADP + H(+) [RHEA:41672]
  1-O-alkyl-2-acyl-sn-glycerol + ATP = 1-O-alkyl-2-acyl-sn-glycero-3-phosphate + ADP + H(+) [RHEA:44072]
  1-O-hexadecyl-2-acetyl-sn-glycerol + ATP = 1-O-hexadecyl-2-acetyl-sn-glycero-3-phosphate + ADP + H(+) [RHEA:41676]
  a 1-O-alkyl-sn-glycerol + ATP = a 1-O-alkyl-sn-glycero-3-phosphate + ADP + H(+) [RHEA:16937]
  1-O-hexadecyl-2-(5Z,8Z,11Z,14Z-eicosatetraenoyl)-sn-glycerol + ATP = 1-O-hexadecyl-2-(5Z,8Z,11Z,14Z-eicosatetraenoyl)-sn-glycero-3-phosphate + ADP + H(+) [RHEA:40403]
  1-hexadecanoyl-2-(9Z-octadecenoyl)-sn-glycerol + ATP = 1-hexadecanoyl-2-(9Z-octadecenoyl)-sn-glycero-3-phosphate + ADP + H(+) [RHEA:43416]
  1-O-hexadecyl-2-(9Z-octadecenoyl)-sn-glycerol + ATP = 1-O-hexadecyl-2-(9Z-octadecenoyl)-sn-glycero-3-phosphate + ADP + H(+) [RHEA:40407]
  1,2-dihexadecanoyl-sn-glycerol + ATP = 1,2-dihexadecanoyl-sn-glycero-3-phosphate + ADP + H(+) [RHEA:63324]
  2-(9Z-octadecenoyl)-glycerol + ATP = 2-(9Z-octadecenoyl)-sn-glycero-3-phosphate + ADP + H(+) [RHEA:63328]
Member: diacylglycerol kinase (ATP) (EC 2.7.1.107); alkylglycerol kinase (EC 2.7.1.93). Genes: DGKZ (A0A663EG32)
  a 1,2-diacyl-sn-glycerol + ATP = a 1,2-diacyl-sn-glycero-3-phosphate + ADP + H(+) [RHEA:10272]
  1,2-di-(9Z-octadecenoyl)-sn-glycerol + ATP = 1,2-di-(9Z-octadecenoyl)-sn-glycero-3-phosphate + ADP + H(+) [RHEA:40327]
  1-octadecanoyl-2-(5Z,8Z,11Z,14Z-eicosatetraenoyl)-sn-glycerol + ATP = 1-octadecanoyl-2-(5Z,8Z,11Z,14Z-eicosatetraenoyl)-sn-glycero-3-phosphate + ADP + H(+) [RHEA:40323]
  1,2-didecanoyl-sn-glycerol + ATP = 1,2-didecanoyl-sn-glycero-3-phosphate + ADP + H(+) [RHEA:43428]
  1-O-hexadecyl-2-acetyl-sn-glycerol + ATP = 1-O-hexadecyl-2-acetyl-sn-glycero-3-phosphate + ADP + H(+) [RHEA:41676]
  a 1-O-alkyl-sn-glycerol + ATP = a 1-O-alkyl-sn-glycero-3-phosphate + ADP + H(+) [RHEA:16937]
  1-O-hexadecyl-sn-glycerol + ATP = 1-O-hexadecyl-sn-glycero-3-phosphate + ADP + H(+) [RHEA:41672]
  1-O-alkyl-2-acyl-sn-glycerol + ATP = 1-O-alkyl-2-acyl-sn-glycero-3-phosphate + ADP + H(+) [RHEA:44072]
  1-O-hexadecyl-2-(9Z-octadecenoyl)-sn-glycerol + ATP = 1-O-hexadecyl-2-(9Z-octadecenoyl)-sn-glycero-3-phosphate + ADP + H(+) [RHEA:40407]
  1-O-hexadecyl-2-(5Z,8Z,11Z,14Z-eicosatetraenoyl)-sn-glycerol + ATP = 1-O-hexadecyl-2-(5Z,8Z,11Z,14Z-eicosatetraenoyl)-sn-glycero-3-phosphate + ADP + H(+) [RHEA:40403]
  1-hexadecanoyl-2-(9Z-octadecenoyl)-sn-glycerol + ATP = 1-hexadecanoyl-2-(9Z-octadecenoyl)-sn-glycero-3-phosphate + ADP + H(+) [RHEA:43416]
  1-eicosanoyl-2-(5Z,8Z,11Z,14Z)-eicosatetraenoyl-sn-glycerol + ATP = 1-eicosanoyl-2-(5Z,8Z,11Z,14Z)-eicosatetraenoyl-sn-glycero-3-phosphate + ADP + H(+) [RHEA:40331]
  1,2-di-(5Z,8Z,11Z,14Z)-eicosatetraenoyl-sn-glycerol + ATP = 1,2-di-(5Z,8Z,11Z,14Z)-eicosatetraenoyl-sn-glycero-3-phosphate + ADP + H(+) [RHEA:40351]
  1-hexadecanoyl-2-(5Z,8Z,11Z,14Z-eicosatetraenoyl)-sn-glycerol + ATP = 1-hexadecanoyl-2-(5Z,8Z,11Z,14Z-eicosatetraenoyl)-sn-glycero-3-phosphate + ADP + H(+) [RHEA:40335]
  1,2-ditetradecanoyl-sn-glycerol + ATP = 1,2-ditetradecanoyl-sn-glycero-3-phosphate + ADP + H(+) [RHEA:43444]
  1-(9Z-octadecenoyl)-2-hexadecanoyl-sn-glycerol + ATP = 1-(9Z)-octadecenoyl-2-hexadecanoyl-sn-glycero-3-phosphate + ADP + H(+) [RHEA:43420]
  1-octadecanoyl-2-(9Z-octadecenoyl)-sn-glycerol + ATP = 1-octadecanoyl-2-(9Z-octadecenoyl)-sn-glycero-3-phosphate + ADP + H(+) [RHEA:43424]
  1-octadecanoyl-2-(4Z,7Z,10Z,13Z,16Z,19Z-docosahexaenoyl)-sn-glycerol + ATP = 1-octadecanoyl-2-(4Z,7Z,10Z,13Z,16Z,19Z-docosahexaenoyl)-sn-glycero-3-phosphate + ADP + H(+) [RHEA:40359]
Member: diacylglycerol kinase (ATP) (EC 2.7.1.107). Genes: DGKE (A0A663E844)
  a 1,2-diacyl-sn-glycerol + ATP = a 1,2-diacyl-sn-glycero-3-phosphate + ADP + H(+) [RHEA:10272]
  1,2-di-(9Z-octadecenoyl)-sn-glycerol + ATP = 1,2-di-(9Z-octadecenoyl)-sn-glycero-3-phosphate + ADP + H(+) [RHEA:40327]
  1-octadecanoyl-2-(9Z,12Z)-octadecadienoyl-sn-glycerol + ATP = 1-octadecanoyl-2-(9Z,12Z-octadecadienoyl)-sn-glycero-3-phosphate + ADP + H(+) [RHEA:40339]
  1-hexadecanoyl-2-(5Z,8Z,11Z,14Z-eicosatetraenoyl)-sn-glycerol + ATP = 1-hexadecanoyl-2-(5Z,8Z,11Z,14Z-eicosatetraenoyl)-sn-glycero-3-phosphate + ADP + H(+) [RHEA:40335]
  1-eicosanoyl-2-(5Z,8Z,11Z,14Z)-eicosatetraenoyl-sn-glycerol + ATP = 1-eicosanoyl-2-(5Z,8Z,11Z,14Z)-eicosatetraenoyl-sn-glycero-3-phosphate + ADP + H(+) [RHEA:40331]
  1,2-di-(5Z,8Z,11Z,14Z)-eicosatetraenoyl-sn-glycerol + ATP = 1,2-di-(5Z,8Z,11Z,14Z)-eicosatetraenoyl-sn-glycero-3-phosphate + ADP + H(+) [RHEA:40351]
  1,2-di-(9Z,12Z-octadecadienoyl)-sn-glycerol + ATP = 1,2-di-(9Z,12Z-octadecadienoyl)-sn-glycero-3-phosphate + ADP + H(+) [RHEA:40355]
Member: diacylglycerol kinase (ATP) (EC 2.7.1.107); acylglycerol kinase (EC 2.7.1.94); ceramide kinase (EC 2.7.1.138). Genes: ENSACCG00020007730.1 (A0A663EHB4)
  a 1,2-diacyl-sn-glycerol + ATP = a 1,2-diacyl-sn-glycero-3-phosphate + ADP + H(+) [RHEA:10272]
  1,2-di-(9Z-octadecenoyl)-sn-glycerol + ATP = 1,2-di-(9Z-octadecenoyl)-sn-glycero-3-phosphate + ADP + H(+) [RHEA:40327]
  1-(9Z-octadecenoyl)-sn-glycerol + ATP = 1-(9Z-octadecenoyl)-sn-glycero-3-phosphate + ADP + H(+) [RHEA:41079]
  a 1-acyl-sn-glycerol + ATP = a 1-acyl-sn-glycero-3-phosphate + ADP + H(+) [RHEA:33747]
  1-(5Z,8Z,11Z,14Z-eicosatetraenoyl)-sn-glycerol + ATP = 1-(5Z,8Z,11Z,14Z-eicosatetraenoyl)-sn-glycero-3-phosphate + ADP + H(+) [RHEA:43328]
  a monoacylglycerol + ATP = a monoacyl-sn-glycero-3-phosphate + ADP + H(+) [RHEA:19293]
  an N-acylsphing-4-enine + ATP = an N-acylsphing-4-enine 1-phosphate + ADP + H(+) [RHEA:17929]
  a 2-acylglycerol + ATP = a 2-acyl-sn-glycerol 3-phosphate + ADP + H(+) [RHEA:39847]
  1-hexadecanoyl-sn-glycerol + ATP = 1-hexadecanoyl-sn-glycero-3-phosphate + ADP + H(+) [RHEA:43308]
  N-(hexanoyl)sphing-4-enine + ATP = N-hexanoylsphing-4-enine 1-phosphate + ADP + H(+) [RHEA:43312]
  2-(5Z,8Z,11Z,14Z-eicosatetraenoyl)-glycerol + ATP = 2-(5Z,8Z,11Z,14Z-eicosatetraenoyl)-sn-glycero-3-phosphate + ADP + H(+) [RHEA:43316]
Member: diacylglycerol O-acyltransferase (EC 2.3.1.20); retinol O-fatty-acyltransferase (EC 2.3.1.76). Genes: DGAT1 (A0A663E0R1)
  2-(9Z-octadecenoyl)-glycerol + (9Z)-octadecenoyl-CoA = 1,2-di-(9Z-octadecenoyl)-sn-glycerol + CoA [RHEA:37911]
  1-(9Z-octadecenoyl)-glycerol + (9Z)-octadecenoyl-CoA = 1,2-di-(9Z-octadecenoyl)-glycerol + CoA [RHEA:37915]
  1,2-di-(9Z-octadecenoyl)-sn-glycerol + hexadecanoyl-CoA = 1,2-di-(9Z)-octadecenoyl-3-hexadecanoyl-sn-glycerol + CoA [RHEA:38163]
  an acyl-CoA + a 1,2-diacyl-sn-glycerol = a triacyl-sn-glycerol + CoA [RHEA:10868]
  all-trans-retinol + hexadecanoyl-CoA = all-trans-retinyl hexadecanoate + CoA [RHEA:38175]
  hexadecan-1-ol + hexadecanoyl-CoA = hexadecyl hexadecanoate + CoA [RHEA:38167]
  1,3-di-(9Z-octadecenoyl)-glycerol + (9Z)-octadecenoyl-CoA = 1,2,3-tri-(9Z-octadecenoyl)-glycerol + CoA [RHEA:38435]
  hexadecane-1,2-diol + hexadecanoyl-CoA = 2-hydroxyhexadecyl hexadecanoate + CoA [RHEA:38171]
  2,3-di-(9Z)-octadecenoyl-sn-glycerol + (9Z)-octadecenoyl-CoA = 1,2,3-tri-(9Z-octadecenoyl)-glycerol + CoA [RHEA:38439]
  1-O-(9Z-octadecenyl)-glycerol + (9Z)-octadecenoyl-CoA = 1-O-(9Z-octadecyl)-3-(9Z-octadecenoyl)-glycerol + CoA [RHEA:55340]
  13-cis-retinol + hexadecanoyl-CoA = 13-cis-retinyl hexadecanoate + CoA [RHEA:55296]
  1-O-(9Z-octadecyl)-3-(9Z-octadecenoyl)-glycerol + (9Z)-octadecenoyl-CoA = 1-O-(9Z-octadecenyl)-2,3-di-(9Z-octadecenoyl)glycerol + CoA [RHEA:55344]
  2-(9Z-octadecenoyl)-glycerol + hexadecanoyl-CoA = 1-hexadecanoyl-2-(9Z-octadecenoyl)-sn-glycerol + CoA [RHEA:38071]
  all-trans-retinol + an acyl-CoA = an all-trans-retinyl ester + CoA [RHEA:11488]
  1,2-di-(9Z-octadecenoyl)-glycerol + (9Z)-octadecenoate + H(+) = 1,2,3-tri-(9Z-octadecenoyl)-glycerol + H2O [RHEA:38379]
  hexadecane-1,2-diol + 2 hexadecanoyl-CoA = 1,2-O,O-dihexadecanoyl-1,2-hexadecanediol + 2 CoA [RHEA:38211]
  1-octadecanoyl-2-(5Z,8Z,11Z,14Z-eicosatetraenoyl)-sn-glycerol + (9Z)-octadecenoyl-CoA = 1-octadecanoyl-2-(5Z,8Z,11Z,14Z)-eicosatetraenoyl-3-(9Z)-octadecenoyl-sn-glycerol + CoA [RHEA:38307]
  1,2-di-(9Z-octadecenoyl)-sn-glycerol + (9Z)-octadecenoyl-CoA = 1,2,3-tri-(9Z-octadecenoyl)-glycerol + CoA [RHEA:38219]
Member: retinol O-fatty-acyltransferase (EC 2.3.1.76); diacylglycerol O-acyltransferase (EC 2.3.1.20). Genes: DGAT1 (A0A663E0P7)
  1,2-di-(9Z-octadecenoyl)-sn-glycerol + hexadecanoyl-CoA = 1,2-di-(9Z)-octadecenoyl-3-hexadecanoyl-sn-glycerol + CoA [RHEA:38163]
  hexadecane-1,2-diol + hexadecanoyl-CoA = 2-hydroxyhexadecyl hexadecanoate + CoA [RHEA:38171]
  all-trans-retinol + an acyl-CoA = an all-trans-retinyl ester + CoA [RHEA:11488]
  1,2-di-(9Z-octadecenoyl)-glycerol + (9Z)-octadecenoate + H(+) = 1,2,3-tri-(9Z-octadecenoyl)-glycerol + H2O [RHEA:38379]
  13-cis-retinol + hexadecanoyl-CoA = 13-cis-retinyl hexadecanoate + CoA [RHEA:55296]
  hexadecane-1,2-diol + 2 hexadecanoyl-CoA = 1,2-O,O-dihexadecanoyl-1,2-hexadecanediol + 2 CoA [RHEA:38211]
  1-O-(9Z-octadecyl)-3-(9Z-octadecenoyl)-glycerol + (9Z)-octadecenoyl-CoA = 1-O-(9Z-octadecenyl)-2,3-di-(9Z-octadecenoyl)glycerol + CoA [RHEA:55344]
  all-trans-retinol + hexadecanoyl-CoA = all-trans-retinyl hexadecanoate + CoA [RHEA:38175]
  2-(9Z-octadecenoyl)-glycerol + (9Z)-octadecenoyl-CoA = 1,2-di-(9Z-octadecenoyl)-sn-glycerol + CoA [RHEA:37911]
  1-(9Z-octadecenoyl)-glycerol + (9Z)-octadecenoyl-CoA = 1,2-di-(9Z-octadecenoyl)-glycerol + CoA [RHEA:37915]
  2-(9Z-octadecenoyl)-glycerol + hexadecanoyl-CoA = 1-hexadecanoyl-2-(9Z-octadecenoyl)-sn-glycerol + CoA [RHEA:38071]
  1-O-(9Z-octadecenyl)-glycerol + (9Z)-octadecenoyl-CoA = 1-O-(9Z-octadecyl)-3-(9Z-octadecenoyl)-glycerol + CoA [RHEA:55340]
  1-octadecanoyl-2-(5Z,8Z,11Z,14Z-eicosatetraenoyl)-sn-glycerol + (9Z)-octadecenoyl-CoA = 1-octadecanoyl-2-(5Z,8Z,11Z,14Z)-eicosatetraenoyl-3-(9Z)-octadecenoyl-sn-glycerol + CoA [RHEA:38307]
  2,3-di-(9Z)-octadecenoyl-sn-glycerol + (9Z)-octadecenoyl-CoA = 1,2,3-tri-(9Z-octadecenoyl)-glycerol + CoA [RHEA:38439]
  an acyl-CoA + a 1,2-diacyl-sn-glycerol = a triacyl-sn-glycerol + CoA [RHEA:10868]
  hexadecan-1-ol + hexadecanoyl-CoA = hexadecyl hexadecanoate + CoA [RHEA:38167]
  1,2-di-(9Z-octadecenoyl)-sn-glycerol + (9Z)-octadecenoyl-CoA = 1,2,3-tri-(9Z-octadecenoyl)-glycerol + CoA [RHEA:38219]
  1,3-di-(9Z-octadecenoyl)-glycerol + (9Z)-octadecenoyl-CoA = 1,2,3-tri-(9Z-octadecenoyl)-glycerol + CoA [RHEA:38435]
Member: diacylglycerol O-acyltransferase (EC 2.3.1.20); retinol O-fatty-acyltransferase (EC 2.3.1.76). Genes: DGAT1 (A0A663E060)
  1,3-di-(9Z-octadecenoyl)-glycerol + (9Z)-octadecenoyl-CoA = 1,2,3-tri-(9Z-octadecenoyl)-glycerol + CoA [RHEA:38435]
  all-trans-retinol + hexadecanoyl-CoA = all-trans-retinyl hexadecanoate + CoA [RHEA:38175]
  2-(9Z-octadecenoyl)-glycerol + (9Z)-octadecenoyl-CoA = 1,2-di-(9Z-octadecenoyl)-sn-glycerol + CoA [RHEA:37911]
  1-(9Z-octadecenoyl)-glycerol + (9Z)-octadecenoyl-CoA = 1,2-di-(9Z-octadecenoyl)-glycerol + CoA [RHEA:37915]
  1-O-(9Z-octadecyl)-3-(9Z-octadecenoyl)-glycerol + (9Z)-octadecenoyl-CoA = 1-O-(9Z-octadecenyl)-2,3-di-(9Z-octadecenoyl)glycerol + CoA [RHEA:55344]
  an acyl-CoA + a 1,2-diacyl-sn-glycerol = a triacyl-sn-glycerol + CoA [RHEA:10868]
  2,3-di-(9Z)-octadecenoyl-sn-glycerol + (9Z)-octadecenoyl-CoA = 1,2,3-tri-(9Z-octadecenoyl)-glycerol + CoA [RHEA:38439]
  13-cis-retinol + hexadecanoyl-CoA = 13-cis-retinyl hexadecanoate + CoA [RHEA:55296]
  1,2-di-(9Z-octadecenoyl)-glycerol + (9Z)-octadecenoate + H(+) = 1,2,3-tri-(9Z-octadecenoyl)-glycerol + H2O [RHEA:38379]
  hexadecan-1-ol + hexadecanoyl-CoA = hexadecyl hexadecanoate + CoA [RHEA:38167]
  hexadecane-1,2-diol + hexadecanoyl-CoA = 2-hydroxyhexadecyl hexadecanoate + CoA [RHEA:38171]
  1,2-di-(9Z-octadecenoyl)-sn-glycerol + hexadecanoyl-CoA = 1,2-di-(9Z)-octadecenoyl-3-hexadecanoyl-sn-glycerol + CoA [RHEA:38163]
  1-octadecanoyl-2-(5Z,8Z,11Z,14Z-eicosatetraenoyl)-sn-glycerol + (9Z)-octadecenoyl-CoA = 1-octadecanoyl-2-(5Z,8Z,11Z,14Z)-eicosatetraenoyl-3-(9Z)-octadecenoyl-sn-glycerol + CoA [RHEA:38307]
  1-O-(9Z-octadecenyl)-glycerol + (9Z)-octadecenoyl-CoA = 1-O-(9Z-octadecyl)-3-(9Z-octadecenoyl)-glycerol + CoA [RHEA:55340]
  1,2-di-(9Z-octadecenoyl)-sn-glycerol + (9Z)-octadecenoyl-CoA = 1,2,3-tri-(9Z-octadecenoyl)-glycerol + CoA [RHEA:38219]
  all-trans-retinol + an acyl-CoA = an all-trans-retinyl ester + CoA [RHEA:11488]
  2-(9Z-octadecenoyl)-glycerol + hexadecanoyl-CoA = 1-hexadecanoyl-2-(9Z-octadecenoyl)-sn-glycerol + CoA [RHEA:38071]
  hexadecane-1,2-diol + 2 hexadecanoyl-CoA = 1,2-O,O-dihexadecanoyl-1,2-hexadecanediol + 2 CoA [RHEA:38211]
Member: diacylglycerol kinase (ATP) (EC 2.7.1.107). Genes: DGKD (A0A663EBJ9), ENSACCG00020008150.1 (A0A663EHY1), DGKI (A0A663EJ05), ENSACCG00020012967.1 (A0A663F365), DGKH (A0A663FCD4)
  1,2-di-(9Z-octadecenoyl)-sn-glycerol + ATP = 1,2-di-(9Z-octadecenoyl)-sn-glycero-3-phosphate + ADP + H(+) [RHEA:40327]
  a 1,2-diacyl-sn-glycerol + ATP = a 1,2-diacyl-sn-glycero-3-phosphate + ADP + H(+) [RHEA:10272]
Member: diacylglycerol kinase (ATP) (EC 2.7.1.107). Genes: LOC115347522 (A0A663EAX7), DGKB (A0A663EQR9)
  1,2-di-(9Z-octadecenoyl)-sn-glycerol + ATP = 1,2-di-(9Z-octadecenoyl)-sn-glycero-3-phosphate + ADP + H(+) [RHEA:40327]
  a 1,2-diacyl-sn-glycerol + ATP = a 1,2-diacyl-sn-glycero-3-phosphate + ADP + H(+) [RHEA:10272]
  1-octadecanoyl-2-(5Z,8Z,11Z,14Z-eicosatetraenoyl)-sn-glycerol + ATP = 1-octadecanoyl-2-(5Z,8Z,11Z,14Z-eicosatetraenoyl)-sn-glycero-3-phosphate + ADP + H(+) [RHEA:40323]
  1,2-didecanoyl-sn-glycerol + ATP = 1,2-didecanoyl-sn-glycero-3-phosphate + ADP + H(+) [RHEA:43428]
Member: diacylglycerol kinase (ATP) (EC 2.7.1.107); alkylglycerol kinase (EC 2.7.1.93). Genes: DGKZ (A0A663EGR4)
  1,2-di-(9Z-octadecenoyl)-sn-glycerol + ATP = 1,2-di-(9Z-octadecenoyl)-sn-glycero-3-phosphate + ADP + H(+) [RHEA:40327]
  a 1,2-diacyl-sn-glycerol + ATP = a 1,2-diacyl-sn-glycero-3-phosphate + ADP + H(+) [RHEA:10272]
  1-octadecanoyl-2-(5Z,8Z,11Z,14Z-eicosatetraenoyl)-sn-glycerol + ATP = 1-octadecanoyl-2-(5Z,8Z,11Z,14Z-eicosatetraenoyl)-sn-glycero-3-phosphate + ADP + H(+) [RHEA:40323]
  1,2-didecanoyl-sn-glycerol + ATP = 1,2-didecanoyl-sn-glycero-3-phosphate + ADP + H(+) [RHEA:43428]
  a 1-O-alkyl-sn-glycerol + ATP = a 1-O-alkyl-sn-glycero-3-phosphate + ADP + H(+) [RHEA:16937]
  1-O-alkyl-2-acyl-sn-glycerol + ATP = 1-O-alkyl-2-acyl-sn-glycero-3-phosphate + ADP + H(+) [RHEA:44072]
  1-O-hexadecyl-2-acetyl-sn-glycerol + ATP = 1-O-hexadecyl-2-acetyl-sn-glycero-3-phosphate + ADP + H(+) [RHEA:41676]
  1-O-hexadecyl-sn-glycerol + ATP = 1-O-hexadecyl-sn-glycero-3-phosphate + ADP + H(+) [RHEA:41672]
  1-O-hexadecyl-2-(5Z,8Z,11Z,14Z-eicosatetraenoyl)-sn-glycerol + ATP = 1-O-hexadecyl-2-(5Z,8Z,11Z,14Z-eicosatetraenoyl)-sn-glycero-3-phosphate + ADP + H(+) [RHEA:40403]
  1-hexadecanoyl-2-(9Z-octadecenoyl)-sn-glycerol + ATP = 1-hexadecanoyl-2-(9Z-octadecenoyl)-sn-glycero-3-phosphate + ADP + H(+) [RHEA:43416]
  1-O-hexadecyl-2-(9Z-octadecenoyl)-sn-glycerol + ATP = 1-O-hexadecyl-2-(9Z-octadecenoyl)-sn-glycero-3-phosphate + ADP + H(+) [RHEA:40407]
  1-hexadecanoyl-2-(5Z,8Z,11Z,14Z-eicosatetraenoyl)-sn-glycerol + ATP = 1-hexadecanoyl-2-(5Z,8Z,11Z,14Z-eicosatetraenoyl)-sn-glycero-3-phosphate + ADP + H(+) [RHEA:40335]
  1,2-di-(5Z,8Z,11Z,14Z)-eicosatetraenoyl-sn-glycerol + ATP = 1,2-di-(5Z,8Z,11Z,14Z)-eicosatetraenoyl-sn-glycero-3-phosphate + ADP + H(+) [RHEA:40351]
  1-eicosanoyl-2-(5Z,8Z,11Z,14Z)-eicosatetraenoyl-sn-glycerol + ATP = 1-eicosanoyl-2-(5Z,8Z,11Z,14Z)-eicosatetraenoyl-sn-glycero-3-phosphate + ADP + H(+) [RHEA:40331]
  1-(9Z-octadecenoyl)-2-hexadecanoyl-sn-glycerol + ATP = 1-(9Z)-octadecenoyl-2-hexadecanoyl-sn-glycero-3-phosphate + ADP + H(+) [RHEA:43420]
  1-octadecanoyl-2-(9Z-octadecenoyl)-sn-glycerol + ATP = 1-octadecanoyl-2-(9Z-octadecenoyl)-sn-glycero-3-phosphate + ADP + H(+) [RHEA:43424]
  1,2-ditetradecanoyl-sn-glycerol + ATP = 1,2-ditetradecanoyl-sn-glycero-3-phosphate + ADP + H(+) [RHEA:43444]
  1-octadecanoyl-2-(4Z,7Z,10Z,13Z,16Z,19Z-docosahexaenoyl)-sn-glycerol + ATP = 1-octadecanoyl-2-(4Z,7Z,10Z,13Z,16Z,19Z-docosahexaenoyl)-sn-glycero-3-phosphate + ADP + H(+) [RHEA:40359]
Member: diacylglycerol kinase (ATP) (EC 2.7.1.107); alkylglycerol kinase (EC 2.7.1.93). Genes: DGKA (A0A663F190)
  1,2-di-(9Z-octadecenoyl)-sn-glycerol + ATP = 1,2-di-(9Z-octadecenoyl)-sn-glycero-3-phosphate + ADP + H(+) [RHEA:40327]
  a 1,2-diacyl-sn-glycerol + ATP = a 1,2-diacyl-sn-glycero-3-phosphate + ADP + H(+) [RHEA:10272]
  1-octadecanoyl-2-(5Z,8Z,11Z,14Z-eicosatetraenoyl)-sn-glycerol + ATP = 1-octadecanoyl-2-(5Z,8Z,11Z,14Z-eicosatetraenoyl)-sn-glycero-3-phosphate + ADP + H(+) [RHEA:40323]
  1,2-didecanoyl-sn-glycerol + ATP = 1,2-didecanoyl-sn-glycero-3-phosphate + ADP + H(+) [RHEA:43428]
  1-O-hexadecyl-sn-glycerol + ATP = 1-O-hexadecyl-sn-glycero-3-phosphate + ADP + H(+) [RHEA:41672]
  1-O-hexadecyl-2-acetyl-sn-glycerol + ATP = 1-O-hexadecyl-2-acetyl-sn-glycero-3-phosphate + ADP + H(+) [RHEA:41676]
  a 1-O-alkyl-sn-glycerol + ATP = a 1-O-alkyl-sn-glycero-3-phosphate + ADP + H(+) [RHEA:16937]
  1-O-alkyl-2-acyl-sn-glycerol + ATP = 1-O-alkyl-2-acyl-sn-glycero-3-phosphate + ADP + H(+) [RHEA:44072]
  1-O-hexadecyl-2-(9Z-octadecenoyl)-sn-glycerol + ATP = 1-O-hexadecyl-2-(9Z-octadecenoyl)-sn-glycero-3-phosphate + ADP + H(+) [RHEA:40407]
  1-O-hexadecyl-2-(5Z,8Z,11Z,14Z-eicosatetraenoyl)-sn-glycerol + ATP = 1-O-hexadecyl-2-(5Z,8Z,11Z,14Z-eicosatetraenoyl)-sn-glycero-3-phosphate + ADP + H(+) [RHEA:40403]
  1-hexadecanoyl-2-(9Z-octadecenoyl)-sn-glycerol + ATP = 1-hexadecanoyl-2-(9Z-octadecenoyl)-sn-glycero-3-phosphate + ADP + H(+) [RHEA:43416]
  2-(9Z-octadecenoyl)-glycerol + ATP = 2-(9Z-octadecenoyl)-sn-glycero-3-phosphate + ADP + H(+) [RHEA:63328]
  1,2-dihexadecanoyl-sn-glycerol + ATP = 1,2-dihexadecanoyl-sn-glycero-3-phosphate + ADP + H(+) [RHEA:63324]
